Starch and sucrose metabolism - Mariniplasma anaerobium
KEGG pathway manr00500
Organism: Mariniplasma anaerobium (Prokaryotes > Bacteria > Mycoplasmatota > Mariniplasma)
Genes are placed on KEGG's reference pathway by orthology. The organism may not use every step.
Class: Metabolism > Carbohydrate metabolism

Glycogen biosynthesis, glucose-1P => glycogen/starch (module M00854, complete in this genome)
Step 1: D-Glucose 1-phosphate => UDP-glucose. UTP + D-Glucose 1-phosphate <=> Diphosphate + UDP-glucose (R00289, EC 2.7.7.9). Catalysed by UTP--glucose-1-phosphate uridylyltransferase: gtaB (MPAN_000140).
Step 2: UDP-glucose => Amylose. Reaction R00292. No gene is listed for this step.
Step 3: From the substrate of step 1: D-Glucose 1-phosphate => ADP-glucose. ATP + D-Glucose 1-phosphate <=> Diphosphate + ADP-glucose (R00948, EC 2.7.7.27). Catalysed by glucose-1-phosphate adenylyltransferase: glgC (MPAN_007340).
Step 4: ADP-glucose => Amylose. ADP-glucose + Amylose <=> ADP + Amylose (R02421, EC 2.4.1.21). Catalysed by starch synthase: glgA_1 (MPAN_007350), glgA_2 (MPAN_011080).
Step 5: Amylose <=> Starch (R02110, EC 2.4.1.18). Catalysed by 1,4-alpha-glucan branching enzyme: glgB (MPAN_013300).

Glycogen degradation, glycogen => glucose-6P (module M00855, complete in this genome)
Step 1: Starch => D-Glucose 1-phosphate. Starch + Orthophosphate <=> Amylose + D-Glucose 1-phosphate (R02111, EC 2.4.1.1). Catalysed by glycogen phosphorylase: MPAN_013330; 4-alpha-glucanotransferase: malM (MPAN_013260); pullulanase: amyX (MPAN_013310), pulA (MPAN_013380).
Step 2: D-Glucose 1-phosphate <=> D-Glucose 6-phosphate (R08639, EC 5.4.2.2). Catalysed by phosphoglucomutase: pgcA (MPAN_009300).

Further reactions
D-Glucose => D-Glucose 6-phosphate. ATP + D-Glucose <=> ADP + D-Glucose 6-phosphate (R00299, EC 2.7.1.2). Catalysed by glucokinase: glcK (MPAN_002190).
D-Glucose 6-phosphate <=> D-Fructose 6-phosphate (R00771, EC 5.3.1.9). Catalysed by glucose-6-phosphate isomerase: pgi (MPAN_000430).
alpha,alpha-Trehalose => alpha,alpha'-Trehalose 6-phosphate. alpha,alpha-Trehalose + Protein N(pi)-phospho-L-histidine <=> alpha,alpha'-Trehalose 6-phosphate + Protein histidine (R02780, EC 2.7.1.201). Catalysed by sugar PTS system EIIA component: MPAN_005010.
Cellobiose => D-Glucose. Cellobiose + H2O <=> 2 D-Glucose (R00306, EC 3.2.1.21). Catalysed by beta-glucosidase: MPAN_001810.
Cellobiose => D-Glucose 1-phosphate + D-Glucose. Cellobiose + Orthophosphate <=> D-Glucose 1-phosphate + D-Glucose (R00952, EC 2.4.1.20). Catalysed by cellobiose phosphorylase: MPAN_006770.
Cellodextrin => Cellobiose + D-Glucose. Cellodextrin + (n-2) H2O <=> (n-2) D-Glucose + Cellobiose (R02887, EC 3.2.1.21). Catalysed by beta-glucosidase: MPAN_001810.
Starch <=> Dextrin + Maltose (R02112, EC 3.2.1.1, 3.2.1.133). Catalysed by alpha-amylase: malS (MPAN_013320), MPAN_013530; cyclomaltodextrinase / maltogenic alpha-amylase / neopullulanase: MPAN_013280.
Maltose => Maltose 6'-phosphate. Protein N(pi)-phospho-L-histidine + Maltose <=> Protein histidine + Maltose 6'-phosphate (R04111, EC 2.7.1.208). Catalysed by sugar PTS system EIIA component: MPAN_005010.
Maltose => D-Glucose + Amylose. Amylose + n D-Glucose <=> n Maltose (R05196, EC 2.4.1.25). Catalysed by 4-alpha-glucanotransferase: malM.
Dextrin => D-Glucose. Dextrin + H2O <=> D-Glucose + Dextrin (R01791, EC 3.2.1.10). Catalysed by oligo-1,6-glucosidase: MPAN_001780, malL (MPAN_013270).
Cyclomaltodextrin => Maltodextrin. Cyclomaltodextrin + H2O <=> Maltodextrin (R03122, EC 3.2.1.54). Catalysed by cyclomaltodextrinase / maltogenic alpha-amylase / neopullulanase: MPAN_013280.
Maltodextrin => Maltose. Maltodextrin + H2O <=> Maltose (R11262, EC 3.2.1.1, 3.2.1.133). Catalysed by alpha-amylase: malS, MPAN_013530; cyclomaltodextrinase / maltogenic alpha-amylase / neopullulanase: MPAN_013280.
Sucrose => D-Glucose + D-Fructose. Sucrose + H2O <=> D-Fructose + D-Glucose (R00801, EC 3.2.1.10). Catalysed by oligo-1,6-glucosidase: MPAN_001780, malL.
Isomaltose => D-Glucose. Isomaltose + H2O <=> alpha-D-Glucose + D-Glucose (R01718, EC 3.2.1.10). Catalysed by oligo-1,6-glucosidase: MPAN_001780, malL.
beta-D-Glucoside => D-Glucose. beta-D-Glucoside + H2O <=> D-Glucose + ROH (R03527, EC 3.2.1.21). Catalysed by beta-glucosidase: MPAN_001810.

Modules complete in this genome
Glycogen degradation, glycogen => glucose-6P (M00855)
Glycogen biosynthesis, glucose-1P => glycogen/starch (M00854)
